# Photosynthesis > photophosphorylation > photosystem II > LHC-II complex > component LHCb4

Organism: Coffea canephora
Source: MapMan bin assignment (PLAZA 5.0)

Genes assigned to this bin (1):
- Cc06_g01460

Identifier: 1.1.1.1.2
Parent bin: Photosynthesis > photophosphorylation > photosystem II > LHC-II complex
